Ethanolamine degradation in Hymenobacter fodinae

Class: Amine and polyamine degradation. Proteins placed by automatic annotation (unreviewed entries).

Member: ethanolamine ammonia-lyase (EC 4.3.1.7). Genes: eutC (EU556_01370, A0A4Z0PAP7), eutB (EU556_01355, A0A4Z0PCW5)
  ethanolamine = acetaldehyde + NH4(+) [RHEA:15313]
